Pathway: Phenylalanine, tyrosine and tryptophan biosynthesis - Kutzneria buriramensis
KEGG pathway kbr00400
Organism: Kutzneria buriramensis (Prokaryotes > Bacteria > Actinomycetota > Kutzneria)
Genes are placed on KEGG's reference pathway by orthology. The organism may not use every step.
Only part of this genome's gene assignments is listed here.
Class: Metabolism > Amino acid metabolism

Shikimate pathway, phosphoenolpyruvate + erythrose-4P => chorismate (module M00022, partly present):
1) Phosphoenolpyruvate + D-Erythrose 4-phosphate => 2-Dehydro-3-deoxy-D-arabino-heptonate 7-phosphate. Phosphoenolpyruvate + D-Erythrose 4-phosphate + H2O <=> 2-Dehydro-3-deoxy-D-arabino-heptonate 7-phosphate + Orthophosphate (R01826, EC 2.5.1.54). Catalysed by 3-deoxy-7-phosphoheptulonate synthase: Q4V65_14615.
2) 2-Dehydro-3-deoxy-D-arabino-heptonate 7-phosphate => 3-Dehydroquinate. 2-Dehydro-3-deoxy-D-arabino-heptonate 7-phosphate <=> 3-Dehydroquinate + Orthophosphate (R03083, EC 4.2.3.4). Catalysed by 3-dehydroquinate synthase: aroB (Q4V65_09705).
3) 3-Dehydroquinate <=> 3-Dehydroshikimate. 3-Dehydroquinate <=> 3-Dehydroshikimate + H2O (R03084, EC 4.2.1.10). Catalysed by 3-dehydroquinate dehydratase II: aroQ (Q4V65_09700).
4) 3-Dehydroshikimate <=> Shikimate. Reaction R02413.
5) Shikimate => Shikimate 3-phosphate. Reaction R02412.
6) Shikimate 3-phosphate <=> 5-O-(1-Carboxyvinyl)-3-phosphoshikimate. Phosphoenolpyruvate + Shikimate 3-phosphate <=> Orthophosphate + 5-O-(1-Carboxyvinyl)-3-phosphoshikimate (R03460, EC 2.5.1.19). Catalysed by 3-phosphoshikimate 1-carboxyvinyltransferase: aroA (Q4V65_30840).
7) 5-O-(1-Carboxyvinyl)-3-phosphoshikimate => Chorismate. 5-O-(1-Carboxyvinyl)-3-phosphoshikimate <=> Chorismate + Orthophosphate (R01714, EC 4.2.3.5). Catalysed by chorismate synthase: aroC (Q4V65_09715).

Phenylalanine biosynthesis, chorismate => phenylpyruvate => phenylalanine (module M00024, partly present):
1) Chorismate <=> Prephenate (R01715, EC 5.4.99.5). Catalysed by chorismate mutase: aroH (Q4V65_39655).
2) Prephenate => Phenylpyruvate. Prephenate <=> Phenylpyruvate + H2O + CO2 (R01373, EC 4.2.1.51). Catalysed by prephenate dehydratase: pheA (Q4V65_25175).
3) Phenylpyruvate <=> L-Phenylalanine. Reaction R00694.

Further reactions:
* Indoleglycerol phosphate <=> L-Tryptophan. L-Serine + Indoleglycerol phosphate <=> L-Tryptophan + D-Glyceraldehyde 3-phosphate + H2O (R02722, EC 4.2.1.20). Catalysed by tryptophan synthase alpha chain: trpA (Q4V65_08285), trpA (Q4V65_34680).
* L-Arogenate => L-Phenylalanine. L-Arogenate <=> L-Phenylalanine + H2O + CO2 (R00691, EC 4.2.1.51). Catalysed by prephenate dehydratase: pheA.
* Indoleglycerol phosphate <=> Indole. Indoleglycerol phosphate <=> Indole + D-Glyceraldehyde 3-phosphate (R02340, EC 4.2.1.20). Catalysed by tryptophan synthase alpha chain: trpA.
* Indole => L-Tryptophan. L-Serine + Indole <=> L-Tryptophan + H2O (R00674, EC 4.2.1.20). Catalysed by tryptophan synthase alpha chain: trpA.

Modules complete in this genome:
* Tryptophan biosynthesis, chorismate => tryptophan (M00023)
